Organism: Homo sapiens
Evidence: text mining, prediction, high-throughput screens or automatic expansion of pathway diagrams; not curated as such by hand

Text-mined or predicted regulation:
1. USF1 (Upstream stimulatory factor 1) represses transcription of [this gene product] [ExTRI, GEREDB, ReMap, DoRothEA confidence D; PMID 15854410, 15949339, 16198230, 17124385, 20466058]
2. ESR1 (Estrogen receptor) induces transcription of [this gene product] [ExTRI, PAZAR, DoRothEA confidence D; PMID 16549430, 23133636]
3. NRF1 (Nuclear respiratory factor 1) induces transcription of [this gene product] [ExTRI, GEREDB, ReMap, DoRothEA confidence D; PMID 11342101, 15988009]
4. ESR2 (Estrogen receptor beta) induces transcription of [this gene product] [ExTRI; PMID 16549430]
5. GSX1 (GS homeobox 1) induces transcription of [this gene product] [ExTRI; PMID 7915005]
6. MYC (Myc proto-oncogene protein) induces transcription of [this gene product] [ExTRI, RegNetwork, TRED, DoRothEA confidence D; PMID 16483932]
7. NKRF (NF-kappa-B-repressing factor) induces transcription of [this gene product] [ExTRI; PMID 19282378]
8. SMAD3 (SMAD family member 3) represses transcription of [this gene product] [TFactS, DoRothEA confidence D; PMID 15629866]
9. Transcription factors without a cited paper, each regulates transcription of [this gene product]: ATF1, CREB1, DEAF1, ELF3, FOXO1, HOXB13, KLF13, MEIS2, NR1H2, NR3C1, NR4A1, PGR, PPARG, PRDM1, RFX5, SOX6, XBP1, ZBTB33, ZNF384, ZNF750, ZNF766 [ReMap, DoRothEA confidence D]; BACH1, CEBPA, HNF4A [PAZAR, ReMap, DoRothEA confidence B]; BATF, BCL11A, EBF1, EP300, IRF4, MEF2A, MEF2C, TBP [ENCODE-distal]; CTCF, E2F1, E2F4, ETS1, FOS, FOXA1, FOXP1, GATA3, MITF, STAT1, TFAP2C, ZNF263 [PAZAR, DoRothEA confidence D]; GATA1 [HOCOMOCO, ReMap, DoRothEA confidence C]; SPI1 [ENCODE-distal, PAZAR, DoRothEA confidence D]; SRF [ENCODE-distal, ReMap, DoRothEA confidence D]

Target: GCLC
Identifier: P48506
Protein name: Glutamate--cysteine ligase catalytic subunit